A KEGG organism pathway
Organism: Pollicipes pollicipes (gooseneck barnacle) (Eukaryotes > Animals > other Arthropods > Crustaceans)
Projected from a reference pathway through KEGG orthologs, so not all of it need apply to this organism.

## Reactions
* 1-Methylxanthine => 1-Methyluric acid. 1-Methylxanthine + H2O + Oxygen <=> 1-Methyluric acid + Hydrogen peroxide (R07942, EC 1.17.3.2). Catalysed by xanthine dehydrogenase/oxidase: 119091293, 119096475, ry (119098016), 119101191, 119101322.
* 1,3,7-Trimethyluric acid => 3,6,8-Trimethylallantoin. 1,3,7-Trimethyluric acid + Oxygen + 2 H2O <=> 3,6,8-Trimethylallantoin + CO2 + Hydrogen peroxide (R07981, EC 1.7.3.3). Catalysed by urate oxidase: 119107387, 119108531.
* 1,7-Dimethylxanthine => 1,7-Dimethyluric acid. 1,7-Dimethylxanthine + Oxygen + H2O <=> 1,7-Dimethyluric acid + Hydrogen peroxide (R07977, EC 1.17.3.2). Catalysed by xanthine dehydrogenase/oxidase: 119091293, 119096475, ry, 119101191, 119101322.
* Theobromine => 3,7-Dimethyluric acid. Theobromine + H2O + Oxygen <=> 3,7-Dimethyluric acid + Hydrogen peroxide (R07978, EC 1.17.3.2). Catalysed by xanthine dehydrogenase/oxidase: 119091293, 119096475, ry, 119101191, 119101322.
* 7-Methylxanthine => 7-Methyluric acid. 7-Methylxanthine + Oxygen + H2O <=> 7-Methyluric acid + Hydrogen peroxide (R07979, EC 1.17.3.2). Catalysed by xanthine dehydrogenase/oxidase: 119091293, 119096475, ry, 119101191, 119101322.

This pathway is Caffeine metabolism - Pollicipes pollicipes (gooseneck barnacle).
KEGG pathway ppoi00232
Class: Metabolism > Biosynthesis of other secondary metabolites
